Organism: Sylvia borin. Proteins placed by automatic annotation (unreviewed entries).

Sub-pathway: AMP from adenine
Step 1 of 1: adenine phosphoribosyltransferase (EC 2.4.2.7). Genes: Aprt (SYLBOR_R03863, A0A7L1FQA4)
  AMP + diphosphate = 5-phospho-alpha-D-ribose 1-diphosphate + adenine [RHEA:16609]

Sub-pathway: AMP from adenosine
Step 1 of 1: adenosine kinase (EC 2.7.1.20). Genes: Adk (SYLBOR_R02219, A0A7L1F9L1)
  adenosine + ATP = AMP + ADP + H(+) [RHEA:20824]

Pathway: AMP biosynthesis via salvage pathway (purine metabolism) in Sylvia borin.
